Adenosylcobalamin biosynthesis in Salisediminibacterium beveridgei

Class: Cofactor biosynthesis. Proteins placed by automatic annotation (unreviewed entries).

Sub-pathway: adenosylcobalamin from cob(II)yrinate a,c-diamide
Step 2 of 7: corrinoid adenosyltransferase (EC 2.5.1.17). Genes: btuR (BBEV_1403, A0A1D7QUR9)
  2 cob(II)alamin + reduced [electron-transfer flavoprotein] + 2 ATP = 2 adenosylcob(III)alamin + 2 triphosphate + oxidized [electron-transfer flavoprotein] + 3 H(+) [RHEA:28671]
  2 cob(II)yrinate a,c diamide + reduced [electron-transfer flavoprotein] + 2 ATP = 2 adenosylcob(III)yrinate a,c-diamide + 2 triphosphate + oxidized [electron-transfer flavoprotein] + 3 H(+) [RHEA:11528]
